XMP biosynthesis via salvage pathway in Peptostreptococcus stomatis DSM 17678

Class: Purine metabolism. Proteins placed by automatic annotation (unreviewed entries).

Sub-pathway: XMP from xanthine
Step 1 of 1: xanthine phosphoribosyltransferase (EC 2.4.2.22). Genes: xpt (HMPREF0634_1317, E0E2I7)
  XMP + diphosphate = xanthine + 5-phospho-alpha-D-ribose 1-diphosphate [RHEA:10800]
